# Amino acid metabolism > biosynthesis > glutamate family > glutamate-derived amino acids > ornithine > N-acetylglutamate synthase

Organism: Glycine max
Source: MapMan bin assignment (PLAZA 5.0)

Genes assigned to this bin (3):
- Glyma.11G047200
- LOC100777694 (probable amino-acid acetyltransferase NAGS2, chloroplastic)
- LOC100800925 (probable amino-acid acetyltransferase NAGS1, chloroplastic)

Identifier: 4.1.1.1.1.1
Parent bin: Amino acid metabolism > biosynthesis > glutamate family > glutamate-derived amino acids > ornithine
